One subsystem of EMBL GEMs Cohnella kolymensis VKM B 2846, a genome-scale metabolic model of Cohnella kolymensis VKM B 2846: 7 reactions and 8 genes.
The model file names no subsystems; reactions are grouped by the subsystem or pathway that their identifiers have in BiGG, VMH, KEGG or MetaCyc, so a group may be only a fragment of its pathway.

- Fumarate + H2O ⇌ L-Malate in the cytosol. Fumarase (EC 4.2.1.2), encoded by WP_041063858.1.
- L-Malate + NAD+ ⇌ H+ + NADH + Oxaloacetate in the cytosol. Malate dehydrogenase (EC 1.1.1.37), encoded by WP_041058990.1 or WP_041063864.1.
- Acetyl-CoA + H2O + Oxaloacetate → Citrate + CoA + H+ in the cytosol. Citrate synthase (EC 2.3.3.3), encoded by WP_041063866.1.
- Citrate ⇌ Isocitrate in the cytosol. Aconitase (EC 4.2.1.3), encoded by WP_041058785.1.
- Cis-Aconitate + H2O ⇌ Isocitrate in the cytosol. Aconitase (half-reaction B, Isocitrate hydro-lyase) (EC 4.2.1.3), encoded by WP_041058785.1.
- Citrate ⇌ Cis-Aconitate + H2O in the cytosol. Aconitase (half-reaction A, Citrate hydro-lyase) (EC 4.2.1.3), encoded by WP_041058785.1.
- FADH2 + Fumarate → FAD + Succinate in the cytosol. Succinate dehydrogenase (EC 1.3.5.1), encoded by WP_041062135.1 and WP_041062136.1 and WP_041062137.1.

Genes: WP_041058785.1, WP_041063866.1, WP_041063858.1, WP_041058990.1, WP_041063864.1, WP_041062135.1, WP_041062136.1, WP_041062137.1

Subsystem: Citric Acid Cycle